Exopolysaccharide biosynthesis - Streptomyces changanensis
KEGG pathway schg00543
Organism: Streptomyces changanensis (Prokaryotes > Bacteria > Actinomycetota > Streptomyces)
The steps and any description are KEGG's general ones. This genome's genes are matched to them by orthology.
Class: Metabolism > Glycan biosynthesis and metabolism

Extracellular polysaccharides or exopolysaccharides (EPS) are diverse macromolecules synthesized by microorganisms and secreted into the surrounding environment. Major parts of biofilms for bacterial communities are formed by exopolysaccharides, such as colonic acid, alginate, Psl polysaccharide, poly-N-acetyl-glucosamine and vibrio polysaccharide. Other examples of EPSs include amylovoran and stewartan in plant-pathogenic bacteria, as well as industrially used xanthan.

Genes
* NRO40_11625: glycosyltransferase [K03208]
* NRO40_11645: WcaF family extracellular polysaccharide biosynthesis acetyltransferase [K03818; EC 2.3.1.-]
* NRO40_20650: undecaprenyl/decaprenyl-phosphate alpha-N-acetylglucosaminyl 1-phosphate transferase [K02851; EC 2.7.8.33, 2.7.8.35]
